One subsystem of KBase model GCF_000006175.1, a genome-scale metabolic model of Methanococcus voltae A3: 21 reactions and 2 genes.
The model file names no subsystems; reactions are grouped by the subsystem or pathway that their identifiers have in BiGG, VMH, KEGG or MetaCyc, so a group may be only a fragment of its pathway.

1. CDP-diacylglycerol synthetase (n-C14:1), EC 2.7.7.41
   CTP + 1,2-ditetradec-7-enoyl-sn-glycerol 3-phosphate <-> PPi + H+ + CDP-1,2-ditetradec-7-enoylglycerol  (cytosol)
   Genes: MVOL_RS06265

2. Phosphatidylserine syntase (n-C14:1), EC 2.7.8.8
   L-Serine + CDP-1,2-ditetradec-7-enoylglycerol -> CMP + 2 H+ + phosphatidylserine ditetradec-7-enoyl  (cytosol)
   Genes: MVOL_RS04770

3. CDP-diacylglycerol synthetase (n-C18:0), EC 2.7.7.41
   CTP + 1,2-dioctadecanoyl-sn-glycerol 3-phosphate <-> PPi + H+ + CDP-1,2-dioctadecanoylglycerol  (cytosol)
   Genes: MVOL_RS06265

4. Phosphatidylserine syntase (n-C18:0), EC 2.7.8.8
   L-Serine + CDP-1,2-dioctadecanoylglycerol -> CMP + 2 H+ + phosphatidylserine dioctadecanoyl  (cytosol)
   Genes: MVOL_RS04770

5. CDP-diacylglycerol synthetase (n-C12:0), EC 2.7.7.41
   CTP + 1,2-didodecanoyl-sn-glycerol 3-phosphate <-> PPi + H+ + CDP-1,2-didodecanoylglycerol  (cytosol)
   Genes: MVOL_RS06265

6. Phosphatidylserine syntase (n-C12:0), EC 2.7.8.8
   L-Serine + CDP-1,2-didodecanoylglycerol -> CMP + 2 H+ + phosphatidylserine didodecanoyl  (cytosol)
   Genes: MVOL_RS04770

7. CDP-diacylglycerol synthetase (n-C16:1), EC 2.7.7.41
   CTP + 1,2-dihexadec-9-enoyl-sn-glycerol 3-phosphate <-> PPi + H+ + CDP-1,2-dihexadec-9-enoylglycerol  (cytosol)
   Genes: MVOL_RS06265

8. Phosphatidylserine syntase (n-C16:1), EC 2.7.8.8
   L-Serine + CDP-1,2-dihexadec-9-enoylglycerol -> CMP + 2 H+ + phosphatidylserine dihexadec-9-enoyl  (cytosol)
   Genes: MVOL_RS04770

9. CDP-diacylglycerol synthetase (n-C18:1), EC 2.7.7.41
   CTP + 1,2-dioctadec-11-enoyl-sn-glycerol 3-phosphate <-> PPi + H+ + CDP-1,2-dioctadec-11-enoylglycerol  (cytosol)
   Genes: MVOL_RS06265

10. Phosphatidylserine syntase (n-C18:1), EC 2.7.8.8
   L-Serine + CDP-1,2-dioctadec-11-enoylglycerol -> CMP + 2 H+ + phosphatidylserine dioctadec-11-enoyl  (cytosol)
   Genes: MVOL_RS04770

11. CDP-diacylglycerol synthetase (n-C16:0), EC 2.7.7.41
   CTP + 1,2-dihexadecanoyl-sn-glycerol 3-phosphate <-> PPi + H+ + CDP-1,2-dihexadecanoylglycerol  (cytosol)
   Genes: MVOL_RS06265

12. Phosphatidylserine syntase (n-C16:0), EC 2.7.8.8
   L-Serine + CDP-1,2-dihexadecanoylglycerol -> CMP + 2 H+ + phosphatidylserine dihexadecanoyl  (cytosol)
   Genes: MVOL_RS04770

13. CDP-diacylglycerol synthetase (n-C14:0), EC 2.7.7.41
   CTP + 1,2-ditetradecanoyl-sn-glycerol 3-phosphate <-> PPi + H+ + CDP-1,2-ditetradecanoylglycerol  (cytosol)
   Genes: MVOL_RS06265

14. Phosphatidylserine syntase (n-C14:0), EC 2.7.8.8
   L-Serine + CDP-1,2-ditetradecanoylglycerol -> CMP + 2 H+ + phosphatidylserine ditetradecanoyl  (cytosol)
   Genes: MVOL_RS04770

15. sn-Glycerol-3-phosphate:NAD+ 2-oxidoreductase, EC 1.1.1.8, 1.1.1.94
   NADH + H+ + Glycerone-phosphate -> NAD + Glycerol-3-phosphate  (cytosol)

16. sn-Glycero-3-phosphoethanolamine glycerophosphohydrolase, EC 3.1.4.2, 3.1.4.46
   H+ + Glycerol-3-phosphate + Aminoethanol -> H2O + Glycerophosphoethanolamine  (cytosol)

17. Lysophospholipase L1 (2-acylglycerophosphoethanolamine, n-C18:1) (periplasm), EC 3.1.1.5
   H+ + Glycerophosphoethanolamine + octadecenoate -> H2O + L-2-Lysophosphatidylethanolamine  (cytosol)

18. Phospholipase A2 (phosphatidylethanolamine, n-C18:0) (periplasm), EC 3.1.1.4
   3 H+ + ocdca + L-2-Lysophosphatidylethanolamine -> H2O + phosphatidylethanolamine dioctadecanoyl  (cytosol)

19. Glycerophosphodiester phosphodiesterase (Glycerophosphoglycerol), EC 3.1.4.46
   H+ + Glycerol-3-phosphate + Glycerol -> H2O + Glycerophosphoglycerol  (cytosol)

20. Lysophospholipase L1 (2-acylglycerophosphoglycerol, n-C18:0) (periplasm), EC 3.1.1.5
   H+ + ocdca + Glycerophosphoglycerol -> H2O + 1-Acyl-sn-glycero-3-phosphoglycerol octadecanoyl  (cytosol)

21. Phospholipase A2 (phosphatidylglycerol, n-C18:0) (periplasm), EC 3.1.1.4
   H+ + ocdca + 1-Acyl-sn-glycero-3-phosphoglycerol octadecanoyl -> H2O + Phosphatidylglycerol dioctadecanoyl  (cytosol)

Subsystem: Glycerophospholipid metabolism